EMBL GEMs Mycobacterium shinjukuense CCUG 53584: Carbohydrates and related molecules
Organism: Mycobacterium shinjukuense CCUG 53584
4 reactions and 1 gene.
The model file names no subsystems; reactions are grouped by the subsystem or pathway that their identifiers have in BiGG, VMH, KEGG or MetaCyc, so a group may be only a fragment of its pathway.

1. Aldehyde dehydrogenase  propanal  NAD
   H2O + NAD+ + Propanal → 2 H+ + NADH + Propionate (n-C3:0)  (cytosol)
   Genes: WP_083045768.1

2. Aldehyde dehydrogenase  aminoacetaldehyde  NAD
   H2O + NAD+ + Aminoacetaldehyde → Glycine + H+ + NADH  (cytosol)
   Genes: WP_083045768.1

3. Aldehyde dehydrogenase  hexanal  NAD, EC 1.2.1.3, 1.2.1.36, 1.2.1.48
   H2O + NAD+ + Hexanal → 2 H+ + Hexanoate (n-C6:0) + NADH  (cytosol)
   Genes: WP_083045768.1

4. Inositol catabolic reactions  lumped
   ATP + 2-Inosose → ADP + Dihydroxyacetone phosphate + 2 H+ + Malonate semialdehyde  (cytosol)